# Arabinogalactan biosynthesis - Mycobacterium - Streptomyces finlayi
KEGG pathway sfiy00572
Organism: Streptomyces finlayi (Prokaryotes > Bacteria > Actinomycetota > Streptomyces)
Genes are placed on KEGG's reference pathway by orthology. The organism may not use every step.
Class: Metabolism > Glycan biosynthesis and metabolism

Reactions
Decaprenol phosphate + UDP-N-acetyl-D-glucosamine => GlcNAc-pyrophosphoryldecaprenol. UDP-N-acetyl-D-glucosamine + Decaprenol phosphate <=> UMP + GlcNAc-pyrophosphoryldecaprenol (R12075, EC 2.7.8.35). Catalysed by UDP-GlcNAc:undecaprenyl-phosphate/decaprenyl-phosphate GlcNAc-1-phosphate transferase: F0344_09965.

Other genes on the map
F0344_26660: DUF3367 domain-containing protein [K16648; EC 2.4.2.-]
